One subsystem of EMBL GEMs Streptomyces himastatinicus ATCC 53653, a genome-scale metabolic model of Streptomyces himastatinicus ATCC 53653: 51 reactions and 37 genes.
The model file names no subsystems; reactions are grouped by the subsystem or pathway that their identifiers have in BiGG, VMH, KEGG or MetaCyc, so a group may be only a fragment of its pathway.

reaction | equation | compartment | EC | gene rule | PMID
Acyl-CoA dehydrogenase (butanoyl-CoA) | Butanoyl-CoA + Flavin adenine dinucleotide oxidized ⇌ Crotonoyl-CoA + Flavin adenine dinucleotide reduced | cytosol | 1.3.99.3 | WP_009713298.1 or WP_009713559.1 or WP_009716405.1 or WP_009719456.1 or WP_009720713.1 or WP_009720894.1 or WP_050800351.1 | -
3-hydroxyacyl-CoA dehydratase (3-hydroxybutanoyl-CoA) | (S)-3-Hydroxybutanoyl-CoA ⇌ Crotonoyl-CoA + H2O | cytosol | 4.2.1.55 | WP_009713279.1 or WP_009714433.1 or WP_009714891.1 or WP_009715771.1 or WP_009720785.1 or WP_009720895.1 or WP_039938017.1 | -
Acyl-CoA dehydrogenase (hexanoyl-CoA) | Flavin adenine dinucleotide oxidized + Hexanoyl-CoA (n-C6:0CoA) ⇌ Flavin adenine dinucleotide reduced + Trans-Hex-2-enoyl-CoA | cytosol | 1.3.99.3 | WP_009713298.1 or WP_009713559.1 or WP_009716405.1 or WP_009719456.1 or WP_009720713.1 or WP_009720894.1 or WP_050800351.1 | -
3-hydroxyacyl-CoA dehydratase (3-hydroxyhexanoyl-CoA) | (S)-3-Hydroxyhexanoyl-CoA ⇌ H2O + Trans-Hex-2-enoyl-CoA | cytosol | 4.2.1.74 | WP_009713279.1 or WP_009714433.1 or WP_009714891.1 or WP_009715771.1 or WP_009719255.1 or WP_009720785.1 or WP_009720895.1 or WP_039938017.1 | -
Acyl-CoA dehydrogenase (octanoyl-CoA) | Flavin adenine dinucleotide oxidized + Octanoyl-CoA (n-C8:0CoA) ⇌ Flavin adenine dinucleotide reduced + Trans-Oct-2-enoyl-CoA | cytosol | 1.3.99.3 | WP_009713298.1 or WP_009716405.1 or WP_009719456.1 or WP_009720713.1 or WP_009720894.1 or WP_050800351.1 | -
3-hydroxyacyl-CoA dehydratase (3-hydroxyoctanoyl-CoA) | (S)-3-Hydroxyoctanoyl-CoA ⇌ H2O + Trans-Oct-2-enoyl-CoA | cytosol | 4.2.1.74 | WP_009713279.1 or WP_009714433.1 or WP_009714891.1 or WP_009715771.1 or WP_009719255.1 or WP_009720785.1 or WP_009720895.1 or WP_039938017.1 | -
Acyl-CoA dehydrogenase (dodecanoyl-CoA) | Dodecanoyl-CoA (n-C12:0CoA) + Flavin adenine dinucleotide oxidized → Trans-Dodec-2-enoyl-CoA + Flavin adenine dinucleotide reduced | cytosol | 1.3.99.3 | WP_009713298.1 or WP_009716405.1 or WP_009719456.1 or WP_009720713.1 or WP_009720894.1 or WP_050800351.1 | -
3-hydroxyacyl-CoA dehydratase (3-hydroxydodecanoyl-CoA) | (S)-3-Hydroxydodecanoyl-CoA ⇌ Trans-Dodec-2-enoyl-CoA + H2O | cytosol | 4.2.1.74 | WP_009713279.1 or WP_009714433.1 or WP_009714891.1 or WP_009715771.1 or WP_009720785.1 or WP_009720895.1 or WP_039938017.1 | -
Acyl-CoA dehydrogenase (tetradecanoyl-CoA) | Flavin adenine dinucleotide oxidized + Tetradecanoyl-CoA (n-C14:0CoA) ⇌ Flavin adenine dinucleotide reduced + Trans-Tetradec-2-enoyl-CoA | cytosol | 1.3.99.3 | WP_009713298.1 or WP_009716405.1 or WP_009719456.1 or WP_009720713.1 or WP_009720894.1 or WP_050800351.1 | -
3-cis-2-trans-enoyl-CoA isomerase | Tetradecenoyl-CoA (n-C14:1CoA) ⇌ Trans-Tetradec-2-enoyl-CoA | cytosol | 5.3.3.8 | WP_009713279.1 or WP_009714433.1 or WP_009714891.1 or WP_009715771.1 or WP_009720895.1 or WP_039938017.1 | -
3-hydroxyacyl-CoA dehydratase (3-hydroxytetradecanoyl-CoA) | (S)-3-Hydroxytetradecanoyl-CoA ⇌ H2O + Trans-Tetradec-2-enoyl-CoA | cytosol | 4.2.1.74 | WP_009713279.1 or WP_009714433.1 or WP_009714891.1 or WP_009715771.1 or WP_009719255.1 or WP_009720785.1 or WP_009720895.1 or WP_039938017.1 | -
Acyl-CoA dehydrogenase (octadecanoyl-CoA) | Flavin adenine dinucleotide oxidized + Stearoyl-CoA (n-C18:0CoA) ⇌ Flavin adenine dinucleotide reduced + Trans-Octadec-2-enoyl-CoA | cytosol | - | WP_009713298.1 or WP_009716405.1 or WP_009719456.1 or WP_009720713.1 or WP_009720894.1 or WP_050800351.1 | -
3-cis-2-trans-enoyl-CoA isomerase | Octadecenoyl-CoA (n-C18:1CoA) ⇌ Trans-Octadec-2-enoyl-CoA | cytosol | 5.3.3.8 | WP_009713279.1 or WP_009714433.1 or WP_009714891.1 or WP_009715771.1 or WP_009720895.1 or WP_039938017.1 | -
3-hydroxyacyl-CoA dehydratase (3-hydroxyoctadecanoyl-CoA) | (S)-3-Hydroxyoctadecanoyl-CoA ⇌ H2O + Trans-Octadec-2-enoyl-CoA | cytosol | 4.2.1.134 | WP_009713279.1 or WP_009714433.1 or WP_009714891.1 or WP_009715771.1 or WP_009720895.1 or WP_039938017.1 | -
3-cis-2-trans-enoyl-CoA isomerase | Hexadecenoyl-CoA (n-C16:1CoA) ⇌ Trans-Hexadec-2-enoyl-CoA | cytosol | 5.3.3.8 | WP_009713279.1 or WP_009714433.1 or WP_009714891.1 or WP_009715771.1 or WP_009720895.1 or WP_039938017.1 | -
Acyl-CoA dehydrogenase (hexadecanoyl-CoA) | Flavin adenine dinucleotide oxidized + Palmitoyl-CoA (n-C16:0CoA) ⇌ Flavin adenine dinucleotide reduced + Trans-Hexadec-2-enoyl-CoA | cytosol | 1.3.99.3 | WP_009713298.1 or WP_009716405.1 or WP_009719456.1 or WP_009720713.1 or WP_009720894.1 or WP_050800351.1 | -
3-hydroxyacyl-CoA dehydratase (3-hydroxyhexadecanoyl-CoA) | (S)-3-Hydroxyhexadecanoyl-CoA ⇌ H2O + Trans-Hexadec-2-enoyl-CoA | cytosol | 4.2.1.74 | WP_009713279.1 or WP_009714433.1 or WP_009714891.1 or WP_009715771.1 or WP_009719255.1 or WP_009720785.1 or WP_009720895.1 or WP_039938017.1 | -
Acetyl-CoA C-acetyltransferase | 2 Acetyl-CoA ⇌ Acetoacetyl-CoA + Coenzyme A | cytosol | 2.3.1.9 | WP_009713904.1 or WP_009715760.1 or WP_009717333.1 or WP_009718349.1 or WP_009719457.1 or WP_039936712.1 or WP_078510311.1 | -
3-hydroxyacyl-CoA dehydrogenase (acetoacetyl-CoA) | Acetoacetyl-CoA + H+ + Nicotinamide adenine dinucleotide - reduced ⇌ (S)-3-Hydroxybutanoyl-CoA + Nicotinamide adenine dinucleotide | cytosol | 1.1.1.35 | WP_009714433.1 or WP_009714999.1 | -
3-hydroxyacyl-CoA dehydrogenase (acetoacetyl-CoA) | (S)-3-Hydroxybutanoyl-CoA + Nicotinamide adenine dinucleotide → Acetoacetyl-CoA + H+ + Nicotinamide adenine dinucleotide - reduced | cytosol | 1.1.1.35 | WP_009714433.1 or WP_009719393.1 | -
3-ketoacyl-CoA thiolase | Acetoacetyl-CoA + Coenzyme A → 2 Acetyl-CoA | cytosol | 2.3.1.9 | WP_009719457.1 | -
Acetyl-CoA C-acyltransferase (butanoyl-CoA) (r) | Acetyl-CoA + Butanoyl-CoA ⇌ 3-Oxohexanoyl-CoA + Coenzyme A | cytosol | 2.3.1.9 | WP_009713904.1 or WP_009717333.1 or WP_009719457.1 | -
3-hydroxyacyl-CoA dehydrogenase (3-oxohexanoyl-CoA) | 3-Oxohexanoyl-CoA + H+ + Nicotinamide adenine dinucleotide - reduced ⇌ (S)-3-Hydroxyhexanoyl-CoA + Nicotinamide adenine dinucleotide | cytosol | 1.1.1.35 | WP_009714433.1 or WP_009714999.1 | -
3-hydroxyacyl-CoA dehydrogenase (3-oxohexanoyl-CoA) | (S)-3-Hydroxyhexanoyl-CoA + Nicotinamide adenine dinucleotide → 3-Oxohexanoyl-CoA + H+ + Nicotinamide adenine dinucleotide - reduced | cytosol | 1.1.1.35 | WP_009714433.1 or WP_009719393.1 | -
Acetyl-CoA C-acyltransferase (hexanoyl-CoA) (r) | Acetyl-CoA + Hexanoyl-CoA (n-C6:0CoA) ⇌ 3-Oxooctanoyl-CoA + Coenzyme A | cytosol | 2.3.1.9 | WP_009713904.1 or WP_009717333.1 or WP_009719457.1 | -
3-hydroxyacyl-CoA dehydrogenase (3-oxooctanoyl-CoA) | 3-Oxooctanoyl-CoA + H+ + Nicotinamide adenine dinucleotide - reduced ⇌ (S)-3-Hydroxyoctanoyl-CoA + Nicotinamide adenine dinucleotide | cytosol | 1.1.1.35 | WP_009714433.1 or WP_009714999.1 | -
3-hydroxyacyl-CoA dehydrogenase (3-oxooctanoyl-CoA) | (S)-3-Hydroxyoctanoyl-CoA + Nicotinamide adenine dinucleotide → 3-Oxooctanoyl-CoA + H+ + Nicotinamide adenine dinucleotide - reduced | cytosol | 1.1.1.35 | WP_009714433.1 or WP_009719393.1 | -
Acetyl-CoA C-acyltransferase (octanoyl-CoA) (r) | Acetyl-CoA + Octanoyl-CoA (n-C8:0CoA) ⇌ 3-Oxodecanoyl-CoA + Coenzyme A | cytosol | 2.3.1.9 | WP_009713904.1 or WP_009717333.1 or WP_009719457.1 | -
3-hydroxyacyl-CoA dehydrogenase (3-oxodecanoyl-CoA) | 3-Oxodecanoyl-CoA + H+ + Nicotinamide adenine dinucleotide - reduced ⇌ (S)-3-Hydroxydecanoyl-CoA + Nicotinamide adenine dinucleotide | cytosol | 1.1.1.35 | WP_009714433.1 or WP_009714999.1 | -
3-hydroxyacyl-CoA dehydratase (3-hydroxydecanoyl-CoA) | (S)-3-Hydroxydecanoyl-CoA ⇌ Trans-Dec-2-enoyl-CoA + H2O | cytosol | 4.2.1.74 | WP_009713279.1 or WP_009714433.1 or WP_009714891.1 or WP_009715771.1 or WP_009719255.1 or WP_009720785.1 or WP_009720895.1 or WP_039938017.1 | -
Acyl-CoA dehydrogenase (decanoyl-CoA) | Decanoyl-CoA (n-C10:0CoA) + Flavin adenine dinucleotide oxidized ⇌ Trans-Dec-2-enoyl-CoA + Flavin adenine dinucleotide reduced | cytosol | 1.3.99.3 | WP_009713298.1 or WP_009716405.1 or WP_009719456.1 or WP_009720713.1 or WP_009720894.1 or WP_050800351.1 | -
3-hydroxyacyl-CoA dehydrogenase (3-oxodecanoyl-CoA) | (S)-3-Hydroxydecanoyl-CoA + Nicotinamide adenine dinucleotide → 3-Oxodecanoyl-CoA + H+ + Nicotinamide adenine dinucleotide - reduced | cytosol | 1.1.1.35 | WP_009714433.1 or WP_009719393.1 | -
Acetyl-CoA C-acyltransferase (dodecanoyl-CoA) (r) | Acetyl-CoA + Dodecanoyl-CoA (n-C12:0CoA) ⇌ 3-Oxotetradecanoyl-CoA + Coenzyme A | cytosol | 2.3.1.9 | WP_009713904.1 or WP_009717333.1 or WP_009719457.1 | -
3-hydroxyacyl-CoA dehydrogenase (3-oxotetradecanoyl-CoA) | 3-Oxotetradecanoyl-CoA + H+ + Nicotinamide adenine dinucleotide - reduced ⇌ (S)-3-Hydroxytetradecanoyl-CoA + Nicotinamide adenine dinucleotide | cytosol | 1.1.1.35 | WP_009714433.1 or WP_009714999.1 | -
3-hydroxyacyl-CoA dehydrogenase (3-oxotetradecanoyl-CoA) | (S)-3-Hydroxytetradecanoyl-CoA + Nicotinamide adenine dinucleotide → 3-Oxotetradecanoyl-CoA + H+ + Nicotinamide adenine dinucleotide - reduced | cytosol | 1.1.1.35 | WP_009714433.1 or WP_009719393.1 | -
Acetyl-CoA C-acyltransferase (tetradecanoyl-CoA) (r) | Acetyl-CoA + Tetradecanoyl-CoA (n-C14:0CoA) ⇌ 3-Oxohexadecanoyl-CoA + Coenzyme A | cytosol | 2.3.1.9 | WP_009713904.1 or WP_009717333.1 or WP_009719457.1 | -
3-hydroxyacyl-CoA dehydrogenase (3-oxohexadecanoyl-CoA) | 3-Oxohexadecanoyl-CoA + H+ + Nicotinamide adenine dinucleotide - reduced ⇌ (S)-3-Hydroxyhexadecanoyl-CoA + Nicotinamide adenine dinucleotide | cytosol | 1.1.1.35 | WP_009714433.1 or WP_009714999.1 | -
3-hydroxyacyl-CoA dehydrogenase (3-oxohexadecanoyl-CoA) | (S)-3-Hydroxyhexadecanoyl-CoA + Nicotinamide adenine dinucleotide → 3-Oxohexadecanoyl-CoA + H+ + Nicotinamide adenine dinucleotide - reduced | cytosol | 1.1.1.35 | WP_009714433.1 or WP_009719393.1 | -
Acetyl-CoA acyltransferase (hexadecanoyl-CoA), (r) | 3-Oxooctadecanoyl-CoA + Coenzyme A ⇌ Acetyl-CoA + Palmitoyl-CoA (n-C16:0CoA) | cytosol | - | WP_009713904.1 or WP_009719457.1 | -
Acetyl-CoA carboxylase | Acetyl-CoA + ATP + Bicarbonate → ADP + H+ + Malonyl-CoA + Phosphate | cytosol | 6.4.1.2 | - | -
Malonyl-CoA-ACP transacylase | Acyl carrier protein + Malonyl-CoA ⇌ Coenzyme A + Malonyl-[acyl-carrier protein] | cytosol | 2.3.1.86 | WP_009713963.1 or WP_009718249.1 or WP_050800072.1 or (WP_009713963.1 and WP_009717626.1) or (WP_009717626.1 and WP_050800072.1) or (WP_009718247.1 and WP_050800072.1) | -
Beta-ketoacyl-ACP synthase | Acetyl-ACP + H+ + Malonyl-[acyl-carrier protein] → Acyl carrier protein + Acetoacetyl-ACP + CO2 | cytosol | 2.3.1.86 | WP_009713975.1 or WP_009714124.1 or WP_009718246.1 or WP_039938872.1 or WP_078510521.1 | -
Acetyl-CoA ACP transacylase | Acyl carrier protein + Acetyl-CoA ⇌ Acetyl-ACP + Coenzyme A | cytosol | 2.3.1.86 | WP_009713975.1 or WP_009714124.1 or WP_009717615.1 or WP_009718246.1 or WP_078510521.1 or (WP_009715146.1 and WP_009717626.1) or (WP_009717626.1 and WP_078510521.1) | -
Beta-ketoacyl-ACP synthase (2) | Acetyl-CoA + H+ + Malonyl-[acyl-carrier protein] → Acetoacetyl-ACP + CO2 + Coenzyme A | cytosol | 2.3.1.180 | WP_009713975.1 or WP_009715146.1 or WP_009717615.1 or WP_009718246.1 or WP_078510521.1 | -
3-hydroxy-myristoyl-ACP synthesis | Dodecanoyl-ACP (n-C12:0ACP) + 2 H+ + Malonyl-[acyl-carrier protein] + Nicotinamide adenine dinucleotide phosphate - reduced → (R)-3-Hydroxytetradecanoyl-[acyl-carrier protein] + Acyl carrier protein + CO2 + Nicotinamide adenine dinucleotide phosphate | cytosol | - | WP_009717629.1 and WP_009718246.1 | -
Malonyl-ACP decarboxylase | H+ + Malonyl-[acyl-carrier protein] → Acetyl-ACP + CO2 | cytosol | 4.1.1.87 | WP_009713975.1 or WP_009718246.1 or WP_078510521.1 | -
Acetyl-CoA C-acyltransferase (decanoyl-CoA) (r) | 3-Oxododecanoyl-CoA + Coenzyme A → Acetyl-CoA + Decanoyl-CoA (n-C10:0CoA) | cytosol | 2.3.1.9 | WP_009713904.1 or WP_009717333.1 or WP_009719457.1 | -
3-hydroxyacyl-CoA dehydrogenase (3-oxododecanoyl-CoA) | 3-Oxododecanoyl-CoA + H+ + Nicotinamide adenine dinucleotide - reduced ⇌ (S)-3-Hydroxydodecanoyl-CoA + Nicotinamide adenine dinucleotide | cytosol | 1.1.1.35 | WP_009714433.1 or WP_009714999.1 | -
3-hydroxyacyl-CoA dehydrogenase (3-oxododecanoyl-CoA) | (S)-3-Hydroxydodecanoyl-CoA + Nicotinamide adenine dinucleotide → 3-Oxododecanoyl-CoA + H+ + Nicotinamide adenine dinucleotide - reduced | cytosol | 1.1.1.35 | WP_009714433.1 or WP_009719393.1 | -
3-hydroxyacyl-CoA dehydrogenase (3-oxooctadecanoyl-CoA), peroxisomal | 3-Oxooctadecanoyl-CoA + H+ + Nicotinamide adenine dinucleotide - reduced ⇌ (S)-3-Hydroxyoctadecanoyl-CoA + Nicotinamide adenine dinucleotide | cytosol | 1.1.1.35 | WP_009714433.1 or WP_009714999.1 | -
3-hydroxyacyl-CoA dehydrogenase (3-oxooctadecanoyl-CoA) | (S)-3-Hydroxyoctadecanoyl-CoA + Nicotinamide adenine dinucleotide → 3-Oxooctadecanoyl-CoA + H+ + Nicotinamide adenine dinucleotide - reduced | cytosol | 1.1.1.35 | WP_009714433.1 | -

Subsystem: Membrane Lipid Metabolism